Pathway: Valine, leucine and isoleucine biosynthesis - Bartonella krasnovii OE 1-1
KEGG pathway barn00290
Organism: Bartonella krasnovii OE 1-1 (Prokaryotes > Bacteria > Alphaproteobacteria > Bartonella)
Derived from the reference map by orthology, which does not show that the pathway is active here.
Class: Metabolism > Amino acid metabolism

[Valine/isoleucine biosynthesis, pyruvate => valine / 2-oxobutanoate => isoleucine (module M00019, partly present)]
1. Pyruvate => (S)-2-Acetolactate. (S)-2-Acetolactate + CO2 <=> 2 Pyruvate (R00226, EC 2.2.1.6). Catalysed by acetolactate synthase I/II/III large subunit: D1092_05485.
2. (S)-2-Acetolactate <=> 3-Hydroxy-3-methyl-2-oxobutanoic acid (R05071, EC 1.1.1.86). Catalysed by ketol-acid reductoisomerase: ilvC (D1092_05455).
3. 3-Hydroxy-3-methyl-2-oxobutanoic acid <=> (R)-2,3-Dihydroxy-3-methylbutanoate. (R)-2,3-Dihydroxy-3-methylbutanoate + NADP+ <=> 3-Hydroxy-3-methyl-2-oxobutanoic acid + NADPH + H+ (R04440, EC 1.1.1.86). Catalysed by ketol-acid reductoisomerase: ilvC.
- Alternative to steps 2-3: (S)-2-Acetolactate => (R)-2,3-Dihydroxy-3-methylbutanoate. (R)-2,3-Dihydroxy-3-methylbutanoate + NADP+ <=> (S)-2-Acetolactate + NADPH + H+ (R04439, EC 1.1.1.86). Catalysed by ketol-acid reductoisomerase: ilvC.
4. (R)-2,3-Dihydroxy-3-methylbutanoate => 3-Methyl-2-oxobutanoic acid. (R)-2,3-Dihydroxy-3-methylbutanoate <=> 3-Methyl-2-oxobutanoic acid + H2O (R04441, EC 4.2.1.9). Catalysed by dihydroxy-acid dehydratase: ilvD (D1092_09145).
5. 3-Methyl-2-oxobutanoic acid => L-Valine. L-Valine + 2-Oxoglutarate <=> 3-Methyl-2-oxobutanoic acid + L-Glutamate (R01214, EC 2.6.1.42). Catalysed by branched-chain amino acid aminotransferase: D1092_03305.
6. New starting compound: 2-Oxobutanoate => (S)-2-Aceto-2-hydroxybutanoate. Pyruvate + 2-Oxobutanoate <=> (S)-2-Aceto-2-hydroxybutanoate + CO2 (R08648, EC 2.2.1.6). Catalysed by acetolactate synthase I/II/III large subunit: D1092_05485.
7. (S)-2-Aceto-2-hydroxybutanoate <=> (R)-3-Hydroxy-3-methyl-2-oxopentanoate (R05069, EC 1.1.1.86). Catalysed by ketol-acid reductoisomerase: ilvC.
8. (R)-3-Hydroxy-3-methyl-2-oxopentanoate <=> (R)-2,3-Dihydroxy-3-methylpentanoate. (R)-2,3-Dihydroxy-3-methylpentanoate + NADP+ <=> (R)-3-Hydroxy-3-methyl-2-oxopentanoate + NADPH + H+ (R05068, EC 1.1.1.86). Catalysed by ketol-acid reductoisomerase: ilvC.
9. (R)-2,3-Dihydroxy-3-methylpentanoate => (S)-3-Methyl-2-oxopentanoic acid. (R)-2,3-Dihydroxy-3-methylpentanoate <=> (S)-3-Methyl-2-oxopentanoic acid + H2O (R05070, EC 4.2.1.9). Catalysed by dihydroxy-acid dehydratase: ilvD.
10. (S)-3-Methyl-2-oxopentanoic acid => L-Isoleucine. L-Isoleucine + 2-Oxoglutarate <=> (S)-3-Methyl-2-oxopentanoic acid + L-Glutamate (R02199, EC 2.6.1.42). Catalysed by branched-chain amino acid aminotransferase: D1092_03305.

[Further reactions]
- L-Threonine => 2-Oxobutanoate. L-Threonine <=> 2-Oxobutanoate + Ammonia (R00996, EC 4.3.1.19). Catalysed by threonine dehydratase: ilvA (D1092_05365).
- L-Leucine <=> 4-Methyl-2-oxopentanoate. L-Leucine + 2-Oxoglutarate <=> 4-Methyl-2-oxopentanoate + L-Glutamate (R01090, EC 2.6.1.42). Catalysed by branched-chain amino acid aminotransferase: D1092_03305.
